# RNA biosynthesis > organelle machinery > RNA polymerase activities > plastid-encoded RNA polymerase (PEP) complex > essential co-factor components > component PAP8/TAC6

Organism: Phyllostachys edulis
Source: MapMan bin assignment (PLAZA 5.0)

Genes assigned to this bin (3):
- PH02Gene46830
- PH02Gene38261
- PH02Gene27784

Identifier: 15.6.1.2.2.8
Parent bin: RNA biosynthesis > organelle machinery > RNA polymerase activities > plastid-encoded RNA polymerase (PEP) complex > essential co-factor components
